Tetrahydrofolate biosynthesis in Marinomonas fungiae

Class: Cofactor biosynthesis. Proteins placed by automatic annotation (unreviewed entries).

Sub-pathway: 2-amino-4-hydroxy-6-hydroxymethyl-7,8-dihydropteridine diphosphate from 7,8-dihydroneopterin triphosphate
Step 3 of 4: dihydroneopterin aldolase (EC 4.1.2.25); 7,8-dihydroneopterin epimerase (EC 5.1.99.8). Genes: Ga0061065_10947 (A0A0K6IP79)
  7,8-dihydroneopterin = 6-hydroxymethyl-7,8-dihydropterin + glycolaldehyde [RHEA:10540]
  7,8-dihydroneopterin = 7,8-dihydromonapterin [RHEA:45328]

Sub-pathway: 7,8-dihydrofolate from 2-amino-4-hydroxy-6-hydroxymethyl-7,8-dihydropteridine diphosphate and 4-aminobenzoate
Step 1 of 2: dihydropteroate synthase (EC 2.5.1.15). Genes: Ga0061065_109117 (A0A0K6IQ29)
  (7,8-dihydropterin-6-yl)methyl diphosphate + 4-aminobenzoate = 7,8-dihydropteroate + diphosphate [RHEA:19949]
Step 2 of 2: tetrahydrofolate synthase (EC 6.3.2.17); dihydrofolate synthase (EC 6.3.2.12). Genes: Ga0061065_103248 (A0A0K6IJ73)
  (6S)-5,6,7,8-tetrahydrofolyl-(gamma-L-Glu)(n) + L-glutamate + ATP = (6S)-5,6,7,8-tetrahydrofolyl-(gamma-L-Glu)(n+1) + ADP + phosphate + H(+) [RHEA:10580]
  7,8-dihydropteroate + L-glutamate + ATP = 7,8-dihydrofolate + ADP + phosphate + H(+) [RHEA:23584]
  10-formyltetrahydrofolyl-(gamma-L-Glu)(n) + L-glutamate + ATP = 10-formyltetrahydrofolyl-(gamma-L-Glu)(n+1) + ADP + phosphate + H(+) [RHEA:51904]
  (6R)-5,10-methylenetetrahydrofolyl-(gamma-L-Glu)(n) + L-glutamate + ATP = (6R)-5,10-methylenetetrahydrofolyl-(gamma-L-Glu)(n+1) + ADP + phosphate + H(+) [RHEA:51912]

Sub-pathway: 5,6,7,8-tetrahydrofolate from 7,8-dihydrofolate
Step 1 of 1: dihydrofolate reductase (EC 1.5.1.3). Genes: Ga0061065_11295 (A0A0K6IQZ4)
  (6S)-5,6,7,8-tetrahydrofolate + NADP(+) = 7,8-dihydrofolate + NADPH + H(+) [RHEA:15009]

Not placed at a step:
Other members. Genes: Ga0061065_11664 (A0A0K6IT48)
